# Phenylalanine, tyrosine and tryptophan biosynthesis - Pteropus alecto (black flying fox)
KEGG pathway pale00400
Organism: Pteropus alecto (black flying fox) (Eukaryotes > Animals > Mammals > Chiroptera)
Derived from the reference map by orthology, which does not show that the pathway is active here.
Class: Metabolism > Amino acid metabolism

[Reactions]
* Phenylpyruvate <=> L-Phenylalanine. L-Phenylalanine + 2-Oxoglutarate <=> Phenylpyruvate + L-Glutamate (R00694, EC 2.6.1.1, 2.6.1.5). Catalysed by tyrosine aminotransferase: TAT (102892915); aspartate aminotransferase, cytoplasmic: GOT1L1 (102880173), GOT1 (102881255); aspartate aminotransferase, mitochondrial: GOT2 (102888728).
* 3-(4-Hydroxyphenyl)pyruvate <=> L-Tyrosine. L-Tyrosine + 2-Oxoglutarate <=> 3-(4-Hydroxyphenyl)pyruvate + L-Glutamate (R00734, EC 2.6.1.1, 2.6.1.5). Catalysed by tyrosine aminotransferase: TAT; aspartate aminotransferase, cytoplasmic: GOT1L1, GOT1; aspartate aminotransferase, mitochondrial: GOT2.
* L-Phenylalanine => Phenylpyruvate. L-Phenylalanine + H2O + Oxygen <=> Phenylpyruvate + Ammonia + Hydrogen peroxide (R00689, EC 1.4.3.2). Catalysed by L-amino-acid oxidase: 102888858, IL4I1 (102897392).
* L-Phenylalanine => L-Tyrosine. Tetrahydrobiopterin + L-Phenylalanine + Oxygen <=> Dihydrobiopterin + L-Tyrosine + H2O (R01795, EC 1.14.16.1). Catalysed by phenylalanine-4-hydroxylase: PAH (102889914).
* L-Tyrosine => 3-(4-Hydroxyphenyl)pyruvate. L-Tyrosine + H2O + Oxygen <=> 3-(4-Hydroxyphenyl)pyruvate + Ammonia + Hydrogen peroxide (R00729, EC 1.4.3.2). Catalysed by L-amino-acid oxidase: 102888858, IL4I1.
